KBase model GCF_001477655.1: Histidine metabolism
Organism: Methanobrevibacter millerae
10 reactions and 10 genes.
The model file names no subsystems; reactions are grouped by the subsystem or pathway that their identifiers have in BiGG, VMH, KEGG or MetaCyc, so a group may be only a fragment of its pathway.

- 2-Oxoglutarate + L-histidinol-phosphate ⇌ L-Glutamate + imidazole acetol-phosphate in the cytosol. 5-Amino-2-oxopentanoate:2-oxoglutarate aminotransferase (EC 2.6.1.9), encoded by hisC [SM9_RS01550] and SM9_RS01795.
- ATP + PRPP → PPi + H+ + Phosphoribosyl-ATP in the cytosol. 1-(5-phospho-D-ribosyl)-ATP:diphosphate phospho-alpha-D-ribosyl-transferase (EC 2.4.2.17), encoded by hisG [SM9_RS00020] and hisG [SM9_RS05415].
- H2O + Phosphoribosyl-ATP → PPi + 2 H+ + Phosphoribosyl-AMP in the cytosol. Phosphoribosyl-ATP pyrophosphohydrolase (EC 3.6.1.31), encoded by hisI [SM9_RS00570] and hisE [SM9_RS10470].
- H2O + Phosphoribosyl-AMP ⇌ phosphoribosylformiminoaicar-phosphate in the cytosol. 1-(5-phospho-D-ribosyl)-AMP 1,6-hydrolase (EC 3.5.4.19), encoded by hisI [SM9_RS00570] and hisE [SM9_RS10470].
- H+ + phosphoribosylformiminoaicar-phosphate ⇌ phosphoribulosylformimino-AICAR-phosphate in the cytosol. N-(5'-Phospho-D-ribosylformimino)-5-amino-1- (5''-phospho-D-ribosyl)-4-imidazolecarboxamide ketol-isomerase (EC 5.3.1.16), encoded by hisA [SM9_RS08870].
- L-Glutamine + phosphoribulosylformimino-AICAR-phosphate → L-Glutamate + 2 H+ + D-erythro-imidazol-glycerol-phosphate + AICAR in the cytosol. Imidazole-glycerol-3-phosphate synthase (EC 2.4.2.-, 4.1.3.-, 4.3.2.10), encoded by hisF [SM9_RS10985] and hisH [SM9_RS00760].
- D-erythro-imidazol-glycerol-phosphate → H2O + imidazole acetol-phosphate in the cytosol. D-erythro-1-(Imidazol-4-yl)glycerol 3-phosphate hydro-lyase (EC 4.2.1.19), encoded by hisB [SM9_RS00420].
- H2O + L-histidinol-phosphate → Phosphate + L-Histidinol in the cytosol. L-Histidinol-phosphate phosphohydrolase (EC 3.1.3.15), no gene assigned.
- NAD + L-Histidinol ⇌ NADH + H+ + L-Histidinal in the cytosol. L-Histidinol:NAD+ oxidoreductase (EC 1.1.1.23), encoded by hisD [SM9_RS00250].
- H2O + NAD + L-Histidinal → NADH + 2 H+ + L-Histidine in the cytosol. L-Histidinal:NAD+ oxidoreductase (EC 1.1.1.23), encoded by hisD [SM9_RS00250].

Genes: hisC, SM9_RS01795, hisG, hisD, hisI, hisE, hisA, hisF, hisH, hisB